Signalling to ERKs

Organism: Caenorhabditis elegans
Source: Reactome R-CEL-187687

Inferred computationally, by protein orthology, from the curated human pathway; names of forms and residue numbers follow that pathway's proteins.

Evidence (PubMed): 10508738

Parent pathway: Signaling by NTRK1 (TRKA)
Sub-pathways:
- Prolonged ERK activation events
- Signalling to RAS

Participating genes (sub-pathways included) (14): ftt-2, let-60, lin-45, mak-1, mak-2, mek-2, mek-5, mpk-1, par-5, pmk-1, pmk-2, pmk-3, rap-1, rgl-1